Pathway: Caffeine metabolism - Bipolaris oryzae
KEGG pathway bor00232
Organism: Bipolaris oryzae (Eukaryotes > Fungi > Ascomycetes > Dothideomycetes)
The steps and any description are KEGG's general ones. This genome's genes are matched to them by orthology.
Class: Metabolism > Biosynthesis of other secondary metabolites

Reactions
* 1-Methylxanthine => 1-Methyluric acid. 1-Methylxanthine + H2O + Oxygen <=> 1-Methyluric acid + Hydrogen peroxide (R07942, EC 1.17.3.2). Catalysed by xanthine dehydrogenase/oxidase: COCMIDRAFT_6414, COCMIDRAFT_82012.
* 1,3,7-Trimethyluric acid => 3,6,8-Trimethylallantoin. 1,3,7-Trimethyluric acid + Oxygen + 2 H2O <=> 3,6,8-Trimethylallantoin + CO2 + Hydrogen peroxide (R07981, EC 1.7.3.3). Catalysed by urate oxidase: COCMIDRAFT_82479.
* 1,7-Dimethylxanthine => 1,7-Dimethyluric acid. 1,7-Dimethylxanthine + Oxygen + H2O <=> 1,7-Dimethyluric acid + Hydrogen peroxide (R07977, EC 1.17.3.2). Catalysed by xanthine dehydrogenase/oxidase: COCMIDRAFT_6414, COCMIDRAFT_82012.
* Theobromine => 3,7-Dimethyluric acid. Theobromine + H2O + Oxygen <=> 3,7-Dimethyluric acid + Hydrogen peroxide (R07978, EC 1.17.3.2). Catalysed by xanthine dehydrogenase/oxidase: COCMIDRAFT_6414, COCMIDRAFT_82012.
* 7-Methylxanthine => 7-Methyluric acid. 7-Methylxanthine + Oxygen + H2O <=> 7-Methyluric acid + Hydrogen peroxide (R07979, EC 1.17.3.2). Catalysed by xanthine dehydrogenase/oxidase: COCMIDRAFT_6414, COCMIDRAFT_82012.
